Gut microbiome atlas model msp_0690: D-Glutamine and D-glutamate metabolism
Organism: unclassified Faecalibacterium (metagenomic species pangenome msp_0690)
3 reactions.
The model file names no subsystems; reactions are grouped by the subsystem or pathway that their identifiers have in BiGG, VMH, KEGG or MetaCyc, so a group may be only a fragment of its pathway.

- L-Glutamate ⇌ D-Glutamate in the cytosol. L-Glutamate racemase (EC 5.1.1.3), no gene assigned.
- ATP + D-Glutamate + UDP-N-acetylmuramoyl-L-alanine → ADP + Phosphate + H+ + UDP-N-acetylmuramoyl-L-alanyl-D-glutamate in the cytosol. UDP-N-acetylmuramoyl-L-alanine:D-glutamate ligase(ADP-forming) (EC 6.3.2.9), no gene assigned.
- ATP + L-Alanine + UDP-MurNAc → ADP + Phosphate + H+ + UDP-N-acetylmuramoyl-L-alanine in the cytosol. UDP-N-acetylmuramate:L-alanine ligase (ADP-forming) (EC 6.3.2.8), no gene assigned.